Peptidoglycan biosynthesis in Rhodovulum bhavnagarense

Class: Cell wall biogenesis. Proteins placed by automatic annotation (unreviewed entries).

Member: D-alanine--D-alanine ligase (EC 6.3.2.4). Genes: ddl (EV663_102245, A0A4R2RI83)
  2 D-alanine + ATP = D-alanyl-D-alanine + ADP + phosphate + H(+) [RHEA:11224]
Member: UDP-N-acetylmuramate dehydrogenase (EC 1.3.1.98). Genes: murB (EV663_102244, A0A4R2RJP3)
  UDP-N-acetyl-alpha-D-muramate + NADP(+) = UDP-N-acetyl-3-O-(1-carboxyvinyl)-alpha-D-glucosamine + NADPH + H(+) [RHEA:12248]
Member: glutamate racemase (EC 5.1.1.3). Genes: murI (EV663_101540, A0A4R2RHP9)
  L-glutamate = D-glutamate [RHEA:12813]
Member: UDP-N-acetylmuramoyl-L-alanine--D-glutamate ligase (EC 6.3.2.9). Genes: murD (EV663_102238, A0A4R2RR98)
  UDP-N-acetyl-alpha-D-muramoyl-L-alanine + D-glutamate + ATP = UDP-N-acetyl-alpha-D-muramoyl-L-alanyl-D-glutamate + ADP + phosphate + H(+) [RHEA:16429]
Member: UDP-N-acetylglucosamine 1-carboxyvinyltransferase (EC 2.5.1.7). Genes: murA (EV663_11559, A0A4R2RCJ7)
  phosphoenolpyruvate + UDP-N-acetyl-alpha-D-glucosamine = UDP-N-acetyl-3-O-(1-carboxyvinyl)-alpha-D-glucosamine + phosphate [RHEA:18681]
Member: UDP-N-acetylmuramate--L-alanine ligase (EC 6.3.2.8). Genes: murC (EV663_102242, A0A4R2RTD6)
  UDP-N-acetyl-alpha-D-muramate + L-alanine + ATP = UDP-N-acetyl-alpha-D-muramoyl-L-alanine + ADP + phosphate + H(+) [RHEA:23372]
Member: UDP-N-acetylmuramoyl-L-alanyl-D-glutamate--2,6-diaminopimelate ligase (EC 6.3.2.13). Genes: murE (EV663_102234, A0A4R2RJN5)
  UDP-N-acetyl-alpha-D-muramoyl-L-alanyl-D-glutamate + meso-2,6-diaminopimelate + ATP = UDP-N-acetyl-alpha-D-muramoyl-L-alanyl-gamma-D-glutamyl-meso-2,6-diaminopimelate + ADP + phosphate + H(+) [RHEA:23676]
Member: peptidoglycan glycosyltransferase (EC 2.4.99.28). Genes: mrdB (EV663_10837, A0A4R2RBG9), EV663_11344 (A0A4R2RCR7), mtgA (EV663_11017, A0A4R2RDE8), EV663_101549 (A0A4R2RTQ1)
  [GlcNAc-(1->4)-Mur2Ac(oyl-L-Ala-gamma-D-Glu-L-Lys-D-Ala-D-Ala)](n)-di-trans,octa-cis-undecaprenyl diphosphate + beta-D-GlcNAc-(1->4)-Mur2Ac(oyl-L-Ala-gamma-D-Glu-L-Lys-D-Ala-D-Ala)-di-trans,octa-cis-undecaprenyl diphosphate = [GlcNAc-(1->4)-Mur2Ac(oyl-L-Ala-gamma-D-Glu-L-Lys-D-Ala-D-Ala)](n+1)-di-trans,octa-cis-undecaprenyl diphosphate + di-trans,octa-cis-undecaprenyl diphosphate + H(+) [RHEA:23708]
Member: UDP-N-acetylmuramoyl-tripeptide--D-alanyl-D-alanine ligase (EC 6.3.2.10). Genes: murF (EV663_102235, A0A4R2RI73)
  D-alanyl-D-alanine + UDP-N-acetyl-alpha-D-muramoyl-L-alanyl-gamma-D-glutamyl-meso-2,6-diaminopimelate + ATP = UDP-N-acetyl-alpha-D-muramoyl-L-alanyl-gamma-D-glutamyl-meso-2,6-diaminopimeloyl-D-alanyl-D-alanine + ADP + phosphate + H(+) [RHEA:28374]
Member: phospho-N-acetylmuramoyl-pentapeptide-transferase (EC 2.7.8.13). Genes: mraY (EV663_102236, A0A4R2RIS7)
  UDP-N-acetyl-alpha-D-muramoyl-L-alanyl-gamma-D-glutamyl-meso-2,6-diaminopimeloyl-D-alanyl-D-alanine + di-trans,octa-cis-undecaprenyl phosphate = di-trans,octa-cis-undecaprenyl diphospho-N-acetyl-alpha-D-muramoyl-L-alanyl-D-glutamyl-meso-2,6-diaminopimeloyl-D-alanyl-D-alanine + UMP [RHEA:28386]
Member: undecaprenyldiphospho-muramoylpentapeptide beta-N-acetylglucosaminyltransferase (EC 2.4.1.227). Genes: murG (EV663_102241, A0A4R2RHW4)
  di-trans,octa-cis-undecaprenyl diphospho-N-acetyl-alpha-D-muramoyl-L-alanyl-D-glutamyl-meso-2,6-diaminopimeloyl-D-alanyl-D-alanine + UDP-N-acetyl-alpha-D-glucosamine = di-trans,octa-cis-undecaprenyl diphospho-[N-acetyl-alpha-D-glucosaminyl-(1->4)]-N-acetyl-alpha-D-muramoyl-L-alanyl-D-glutamyl-meso-2,6-diaminopimeloyl-D-alanyl-D-alanine + UDP + H(+) [RHEA:31227]
Other members. Genes: EV663_10461 (A0A4R2RDQ8), EV663_10651 (A0A4R2REU6), murJ (EV663_11541, A0A4R2RJI0), EV663_101511 (A0A4R2RJI9), EV663_102201 (A0A4R2RJL1), EV663_101607 (A0A4R2RL60), EV663_10653 (A0A4V2SWA5)
